SLC22A15: predicted functional interactions
Reactome functional interaction network. Organism: Homo sapiens.

SLC22A15 has a predicted functional interaction (classifier score) with CNNM1 (0.91).